One subsystem of KBase model GCF_000179575.2, a genome-scale metabolic model of Methanothermococcus okinawensis IH1: 5 reactions.
The model file names no subsystems; reactions are grouped by the subsystem or pathway that their identifiers have in BiGG, VMH, KEGG or MetaCyc, so a group may be only a fragment of its pathway.

1. FabH, EC 2.3.1.180
   CoA + CO2 + Acetoacetyl-ACP -> Acetyl-CoA + Malonyl-acyl-carrierprotein-  (cytosol)

2. fatty-acyl-ACP synthase (n-C18:0ACP), mitochondrial
   2 NADPH + 2 H+ + Malonyl-acyl-carrierprotein- + Palmitoyl-ACP -> H2O + 2 NADP + CO2 + ACP + Octadecanoyl-ACP  (cytosol)

3. fatty-acyl-ACP synthase (n-C16:1ACP), mitochondrial
   3 H2O + 3 NADP + CO2 + ACP + Hexadecenoyl-ACP -> 3 NADPH + O2 + 2 H+ + Myristoyl-ACP + Malonyl-acyl-carrierprotein-  (cytosol)

4. fatty-acyl-ACP synthase (n-C14:0ACP), mitochondrial
   H2O + 2 NADP + CO2 + Myristoyl-ACP + ACP -> 2 NADPH + 2 H+ + Dodecanoyl-ACP + Malonyl-acyl-carrierprotein-  (cytosol)

5. fatty-acid--CoA ligase (tetradecenoate), peroxisomal
   PPi + AMP + Tetradecenoyl-CoA -> ATP + CoA + tetradecenoate  (cytosol)

Subsystem: Fatty acid biosynthesis